Siroheme biosynthesis in Pedobacter chitinilyticus

Class: Porphyrin-containing compound metabolism. Proteins placed by automatic annotation (unreviewed entries).

Sub-pathway: sirohydrochlorin from precorrin-2
Step 1 of 1: precorrin-2 dehydrogenase (EC 1.3.1.76). Genes: DPV69_01895 (A0A3S3STP0)
  precorrin-2 + NAD(+) = sirohydrochlorin + NADH + 2 H(+) [RHEA:15613]
